Pathway: Tyrosine metabolism - Pseudodesulfovibrio nedwellii
KEGG pathway pnw00350
Organism: Pseudodesulfovibrio nedwellii (Prokaryotes > Bacteria > Thermodesulfobacteriota > Pseudodesulfovibrio)
The steps and any description are KEGG's general ones. This genome's genes are matched to them by orthology.
Class: Metabolism > Amino acid metabolism

Reactions
- L-Tyrosine <=> 3-(4-Hydroxyphenyl)pyruvate. L-Tyrosine + 2-Oxoglutarate <=> 3-(4-Hydroxyphenyl)pyruvate + L-Glutamate (R00734, EC 2.6.1.1, 2.6.1.9). Catalysed by aspartate aminotransferase: SYK_09330, aspB (SYK_26970); histidinol-phosphate aminotransferase: hisC (SYK_19990); aspartate aminotransferase: SYK_18730.
- 3,4-Dihydroxyphenylethyleneglycol <=> 3,4-Dihydroxymandelaldehyde. 3,4-Dihydroxyphenylethyleneglycol + NAD+ <=> 3,4-Dihydroxymandelaldehyde + NADH + H+ (R04880, EC 1.1.1.1). Catalysed by alcohol dehydrogenase: SYK_08120.
